Cell cycle organisation > mitosis and meiosis > chromosome segregation > centromere assembly and maintenance > chromosome passenger complex (CPC) > kinase component beta-AURORA
Cenchrus purpureus, MapMan bin assignment (PLAZA 5.0)

Identifier: 13.3.2.2.1.1
Parent bin: Cell cycle organisation > mitosis and meiosis > chromosome segregation > centromere assembly and maintenance > chromosome passenger complex (CPC)

Genes assigned to this bin (2):
- GWHGAORA006321
- GWHGAORA049571
